AGORA2 Bifidobacterium adolescentis ERR2230077: Pyruvate metabolism
Organism: Bifidobacterium adolescentis ERR2230077
11 reactions and 10 genes.

1. acetaldehyde dehydrogenase (acetylating), EC 1.2.1.10
   Acetaldehyde + Coenzyme A + Nicotinamide adenine dinucleotide <=> Acetyl-CoA + proton + Nicotinamide adenine dinucleotide - reduced  (cytosol)
   Genes: ERR2230077.contigs.RAST.CDS.1078
   MetaNetX MNXR353

2. Acetyl-CoA:carbon-dioxide ligase (ADP-forming), EC 6.4.1.2
   Acetyl-CoA + Carboxybiotin-carboxyl-carrier protein => Holocarboxylase (biotin covalent bound to Lys residue of apoC) + Malonyl-CoA  (cytosol)
   Genes: ERR2230077.contigs.RAST.CDS.1020 and ERR2230077.contigs.RAST.CDS.1020
   MetaNetX MNXR48676

3. phosphotransacetylase, EC 2.3.1.8
   Acetyl-CoA + hydrogenphosphate <=> Acetyl phosphate + Coenzyme A  (cytosol)
   Genes: ERR2230077.contigs.RAST.CDS.1497
   MetaNetX MNXR4502

4. acetate kinase, EC 2.7.2.1
   Acetate + ATP <=> Acetyl phosphate + ADP  (cytosol)
   Genes: ERR2230077.contigs.RAST.CDS.1498
   MetaNetX MNXR390

5. 2-Oxogluterate synthase, EC 1.2.4.2, 1.8.1.4, 2.3.1.61
   Carbon dioxide + Nicotinamide adenine dinucleotide - reduced + Succinyl-CoA => 2-Oxoglutarate + Coenzyme A + Nicotinamide adenine dinucleotide  (cytosol)
   Genes: ERR2230077.contigs.RAST.CDS.1767
   MetaNetX MNXR595

6. alcohol dehydrogenase (glycerol), EC 1.1.1.1
   D-Glyceraldehyde + proton + Nicotinamide adenine dinucleotide - reduced <=> Glycerol + Nicotinamide adenine dinucleotide  (cytosol)
   Genes: ERR2230077.contigs.RAST.CDS.1078 or ERR2230077.contigs.RAST.CDS.217
   MetaNetX MNXR68334

7. L-Lactate dehydrogenase, irreversible
   2 Ferricytochrome c + L-lactate => 2 Ferrocytochrome C + 2 proton + Pyruvate  (cytosol)
   Genes: ERR2230077.contigs.RAST.CDS.533

8. pyruvate formate lyase, EC 2.3.1.54
   Coenzyme A + Pyruvate => Acetyl-CoA + Formate  (cytosol)
   Genes: ERR2230077.contigs.RAST.CDS.666 or ERR2230077.contigs.RAST.CDS.667
   MetaNetX MNXR4175

9. L-Lactate dehydrogenase (ubiquinone), EC 1.1.2.3
   L-lactate + Ubiquinone-8 => Pyruvate + Ubiquinol-8  (cytosol)
   Genes: ERR2230077.contigs.RAST.CDS.533
   MetaNetX MNXR55668

10. L-Lactate dehydrogenase (menaquinone), EC 1.1.2.3
   L-lactate + Menaquinone 8 => Menaquinol 8 + Pyruvate  (cytosol)
   Genes: ERR2230077.contigs.RAST.CDS.533
   MetaNetX MNXR69304

11. phosphoenolpyruvate carboxylase, reversible, EC 4.1.1.31
   proton + Oxaloacetate + hydrogenphosphate <=> Carbon dioxide + Water + Phosphoenolpyruvate  (cytosol)
   Genes: ERR2230077.contigs.RAST.CDS.731
   MetaNetX MNXR4381